One subsystem of AGORA2 Mycoplasma hyopneumoniae 168 L, a genome-scale metabolic model of Mycoplasma hyopneumoniae 168 L, version 2.01: 137 reactions and 23 genes.
Reactions are grouped by the subsystem they have in other AGORA2 strains.

1. 1,2 diacylglycerol transport (extracellular to cytoplasm, n-C18:0)
   1,2-Diacyl-sn-glycerol (dioctadecanoyl, n-C18:0) [extracellular] -> 1,2-Diacyl-sn-glycerol (dioctadecanoyl, n-C18:0) [cytoplasm]

2. 2-Demethylmenaquinone 8 uptake via ABC transporter
   2-Demethylmenaquinone 8 [extracellular] + ATP [cytoplasm] + H2O [cytoplasm] -> 2-Demethylmenaquinone 8 [cytoplasm] + ADP [cytoplasm] + H+ [cytoplasm] + phosphate [cytoplasm]

3. 4-aminobenzoic acid transport via proton symport
   4-Aminobenzoate [extracellular] + H+ [extracellular] -> 4-Aminobenzoate [cytoplasm] + H+ [cytoplasm]

4. Acetaldehyde Reversible Transport
   Acetaldehyde [extracellular] <-> Acetaldehyde [cytoplasm]

5. N-Acetyl-D-glucosamine transport via PEP:Pyr PTS, EC 2.7.1.69
   N-acetyl-D-glucosamine [extracellular] + Phosphoenolpyruvate [cytoplasm] -> N-acetyl-D-glucosamine 6-phosphate(2-) [cytoplasm] + Pyruvate [cytoplasm]
   Genes: MHP168L_RS02585 and (MHP168L_RS03065 or MHP168L_RS03265) and (MHP168L_RS03065 or MHP168L_RS03265) and unknown gene

6. Transport of Pyruvate Reversible via Proton Symport
   H+ [extracellular] + Pyruvate [extracellular] <-> H+ [cytoplasm] + Pyruvate [cytoplasm]

7. acetate transporter
   Acetate [extracellular] <-> Acetate [cytoplasm]

8. adenine transport in via proton symport
   Adenine [extracellular] + H+ [extracellular] -> Adenine [cytoplasm] + H+ [cytoplasm]

9. adenosine transport in via proton symport
   Adenosine [extracellular] + H+ [extracellular] -> Adenosine [cytoplasm] + H+ [cytoplasm]

10. Adenosylcobalamin transport via ABC system
   Adenosylcobalamin [extracellular] + ATP [cytoplasm] + H2O [cytoplasm] -> Adenosylcobalamin [cytoplasm] + ADP [cytoplasm] + H+ [cytoplasm] + phosphate [cytoplasm]

11. 2-oxoglutarate reversible transport via symport
   2-Oxoglutarate [extracellular] + H+ [extracellular] <-> 2-Oxoglutarate [cytoplasm] + H+ [cytoplasm]

12. L-alanyl-L-aspartate transport via ABC system
   L-alanyl-L-aspartate [extracellular] + ATP [cytoplasm] + H2O [cytoplasm] -> ADP [cytoplasm] + L-alanyl-L-aspartate [cytoplasm] + H+ [cytoplasm] + phosphate [cytoplasm]
   Genes: MHP168L_RS01145 or MHP168L_RS02740 or MHP168L_RS01150 or MHP168L_RS01165

13. L-alanyl-L-glutamine transport via ABC system
   L-alanyl-L-glutamine [extracellular] + ATP [cytoplasm] + H2O [cytoplasm] -> ADP [cytoplasm] + L-alanyl-L-glutamine [cytoplasm] + H+ [cytoplasm] + phosphate [cytoplasm]
   Genes: MHP168L_RS02740 or MHP168L_RS01145 or MHP168L_RS01150 or MHP168L_RS01165

14. L-alanyl-L-glutamate transport via ABC system
   L-alanyl-L-glutamate [extracellular] + ATP [cytoplasm] + H2O [cytoplasm] -> ADP [cytoplasm] + L-alanyl-L-glutamate [cytoplasm] + H+ [cytoplasm] + phosphate [cytoplasm]
   Genes: MHP168L_RS01145 or MHP168L_RS02740 or MHP168L_RS01150 or MHP168L_RS01165

15. L-alanylglycine transport via ABC system
   L-alanylglycine [extracellular] + ATP [cytoplasm] + H2O [cytoplasm] -> ADP [cytoplasm] + L-alanylglycine [cytoplasm] + H+ [cytoplasm] + phosphate [cytoplasm]
   Genes: MHP168L_RS01145 or MHP168L_RS02740 or MHP168L_RS01150 or MHP168L_RS01165

16. L-alanyl-L-histidine transport via ABC system
   L-alanyl-L-histidine [extracellular] + ATP [cytoplasm] + H2O [cytoplasm] -> ADP [cytoplasm] + L-alanyl-L-histidine [cytoplasm] + H+ [cytoplasm] + phosphate [cytoplasm]
   Genes: MHP168L_RS01145 or MHP168L_RS02740 or MHP168L_RS01150 or MHP168L_RS01165

17. L-alanyl-L-leucine transport via ABC system
   L-alanyl-L-leucine [extracellular] + ATP [cytoplasm] + H2O [cytoplasm] -> ADP [cytoplasm] + L-alanyl-L-leucine [cytoplasm] + H+ [cytoplasm] + phosphate [cytoplasm]
   Genes: MHP168L_RS01145 or MHP168L_RS02740 or MHP168L_RS01150 or MHP168L_RS01165

18. L-alanyl-L-threonine transport via ABC system
   L-alanyl-L-threonine [extracellular] + ATP [cytoplasm] + H2O [cytoplasm] -> ADP [cytoplasm] + L-alanyl-L-threonine [cytoplasm] + H+ [cytoplasm] + phosphate [cytoplasm]
   Genes: MHP168L_RS01145 or MHP168L_RS02740 or MHP168L_RS01150 or MHP168L_RS01165

19. L-Alanine Reversible Transport via Proton Symport
   L-alanine [extracellular] + H+ [extracellular] <-> L-alanine [cytoplasm] + H+ [cytoplasm]

20. arbutin transport via PEP:Pyr PTS
   Arbutin [extracellular] + Phosphoenolpyruvate [cytoplasm] -> Arbutin 6-phosphate [cytoplasm] + Pyruvate [cytoplasm]
   Genes: unknown genes and MHP168L_RS02585 and unknown genes

21. L-arabinose transport via ABC system, EC 3.6.3.17
   L-arabinose [extracellular] + ATP [cytoplasm] + H2O [cytoplasm] -> ADP [cytoplasm] + L-arabinose [cytoplasm] + H+ [cytoplasm] + phosphate [cytoplasm]
   Genes: MHP168L_RS02105

22. L arginine transport in via proton symport
   L-arginine [extracellular] + H+ [extracellular] -> L-arginine [cytoplasm] + H+ [cytoplasm]

23. L-asparagine reversible transport via proton symport
   L-asparagine [extracellular] + H+ [extracellular] <-> L-asparagine [cytoplasm] + H+ [cytoplasm]

24. L-aspartate reversible transport via proton symport
   L-aspartate [extracellular] + H+ [extracellular] <-> L-aspartate [cytoplasm] + H+ [cytoplasm]

25. Calcium transport via proton antiport, irreversible
   calcium(2+) [extracellular] + H+ [cytoplasm] -> calcium(2+) [cytoplasm] + H+ [extracellular]

26. Cobinamide transport via ABC system, EC 3.6.3.33
   ATP [cytoplasm] + Cobinamide [extracellular] + H2O [cytoplasm] -> ADP [cytoplasm] + Cobinamide [cytoplasm] + H+ [cytoplasm] + phosphate [cytoplasm]

27. L-cysteinylglycine transport via ABC system
   ATP [cytoplasm] + L-cysteinylglycine [extracellular] + H2O [cytoplasm] -> ADP [cytoplasm] + L-cysteinylglycine [cytoplasm] + H+ [cytoplasm] + phosphate [cytoplasm]
   Genes: MHP168L_RS02740 or MHP168L_RS01145 or MHP168L_RS01150 or MHP168L_RS01165

28. Cholesterol uptake (extracellular)
   cholesterol [extracellular] -> cholesterol [cytoplasm]

29. CO2 Transporter via Diffusion
   CO2 [extracellular] <-> CO2 [cytoplasm]

30. CoA transporter
   CoA [extracellular] -> CoA [cytoplasm]

31. cobalt transport in/out via permease (no H+)
   Co2+ [cytoplasm] <-> Co2+ [extracellular]

32. chromate transport out via proton antiport
   chromate [cytoplasm] + H+ [extracellular] <-> chromate [extracellular] + H+ [cytoplasm]
   Genes: MHP168L_RS00850 or MHP168L_RS00845

33. L-cysteine reversible transport via proton symport
   L-cysteine [extracellular] + H+ [extracellular] <-> L-cysteine [cytoplasm] + H+ [cytoplasm]

34. Copper transport via ABC system, EC 3.6.3.4
   ATP [cytoplasm] + Cu2+ [extracellular] + H2O [cytoplasm] -> ADP [cytoplasm] + Cu2+ [cytoplasm] + H+ [cytoplasm] + phosphate [cytoplasm]

35. M-diaminopimelic acid ABC transport
   meso-2,6-Diaminoheptanedioate [extracellular] + ATP [cytoplasm] + H2O [cytoplasm] -> meso-2,6-Diaminoheptanedioate [cytoplasm] + ADP [cytoplasm] + H+ [cytoplasm] + phosphate [cytoplasm]

36. deoxycytidine transport in via proton symport reversible
   Deoxycytidine [extracellular] + H+ [extracellular] <-> Deoxycytidine [cytoplasm] + H+ [cytoplasm]

37. Gemcitabine (2,2-difluorodeoxycytidine) Purine nucleoside ABC transporter
   ATP [cytoplasm] + Gemcitabine [extracellular] + H2O [cytoplasm] -> ADP [cytoplasm] + Gemcitabine [cytoplasm] + H+ [cytoplasm] + phosphate [cytoplasm]

38. 2,2-Difluorodeoxyuridine export
   2,2-Difluorodeoxyuridine [cytoplasm] -> 2,2-Difluorodeoxyuridine [extracellular]

39. Deoxyribose transport via ABC system
   ATP [cytoplasm] + 2-deoxy-D-ribose [extracellular] + H2O [cytoplasm] -> ADP [cytoplasm] + 2-deoxy-D-ribose [cytoplasm] + H+ [cytoplasm] + phosphate [cytoplasm]
   Genes: MHP168L_RS03240 and unknown gene and MHP168L_RS02800 and unknown gene

40. dTTP irreversible uniport
   dTTP [cytoplasm] -> dTTP [extracellular]

41. Ethanolamine transport in via proton symport
   Ethanolamine [extracellular] + H+ [extracellular] -> Ethanolamine [cytoplasm] + H+ [cytoplasm]

42. iron (II) transport via ABC system
   ATP [cytoplasm] + Fe2+ [extracellular] + H2O [cytoplasm] -> ADP [cytoplasm] + Fe2+ [cytoplasm] + H+ [cytoplasm] + phosphate [cytoplasm]

43. iron (III) transport via ABC system, EC 3.6.3.30
   ATP [cytoplasm] + Fe3+ [extracellular] + H2O [cytoplasm] -> ADP [cytoplasm] + Fe3+ [cytoplasm] + H+ [cytoplasm] + phosphate [cytoplasm]

44. formate transport via diffusion
   Formate [extracellular] <-> Formate [cytoplasm]

45. D-fructose transport via PEP:Pyr PTS
   D-Fructose [extracellular] + Phosphoenolpyruvate [cytoplasm] -> D-Fructose 1-phosphate [cytoplasm] + Pyruvate [cytoplasm]
   Genes: MHP168L_RS02585 and unknown genes

46. fumarate reversible transport via symport
   Fumarate [extracellular] + H+ [extracellular] <-> Fumarate [cytoplasm] + H+ [cytoplasm]

47. Galactitol transport via PEP:Pyr PTS
   galactitol [extracellular] + Phosphoenolpyruvate [cytoplasm] -> Galactitol 1-phosphate [cytoplasm] + Pyruvate [cytoplasm]
   Genes: unknown genes and MHP168L_RS02585

48. D-glucosamine transport via PEP:Pyr PTS
   D-Glucosamine [extracellular] + Phosphoenolpyruvate [cytoplasm] -> D-Glucosamine 6-phosphate [cytoplasm] + Pyruvate [cytoplasm]
   Genes: unknown gene and MHP168L_RS02585

49. D-glucose transport via ABC system, EC 3.6.3.17
   ATP [cytoplasm] + D-glucose [extracellular] + H2O [cytoplasm] -> ADP [cytoplasm] + D-glucose [cytoplasm] + H+ [cytoplasm] + phosphate [cytoplasm]
   Genes: MHP168L_RS02105

50. D-glucose transport via PEP:Pyr PTS
   D-glucose [extracellular] + Phosphoenolpyruvate [cytoplasm] -> D-Glucose 6-phosphate [cytoplasm] + Pyruvate [cytoplasm]
   Genes: unknown gene and MHP168L_RS02585 and unknown genes

51. L-glutamine reversible transport via proton symport
   L-glutamine [extracellular] + H+ [extracellular] <-> L-glutamine [cytoplasm] + H+ [cytoplasm]

52. L-glutamate transport via proton symport, reversible
   L-glutamate [extracellular] + H+ [extracellular] <-> L-glutamate [cytoplasm] + H+ [cytoplasm]

53. Glycyl-L-asparagine transport via ABC system
   ATP [cytoplasm] + Glycyl-L-asparagine [extracellular] + H2O [cytoplasm] -> ADP [cytoplasm] + Glycyl-L-asparagine [cytoplasm] + H+ [cytoplasm] + phosphate [cytoplasm]
   Genes: MHP168L_RS01145 or MHP168L_RS02740 or MHP168L_RS01150 or MHP168L_RS01165

54. Glycyl-L-aspartate transport via ABC system
   ATP [cytoplasm] + Glycyl-L-aspartate [extracellular] + H2O [cytoplasm] -> ADP [cytoplasm] + Glycyl-L-aspartate [cytoplasm] + H+ [cytoplasm] + phosphate [cytoplasm]
   Genes: MHP168L_RS02740 or MHP168L_RS01145 or MHP168L_RS01150 or MHP168L_RS01165

55. Gly-Cys ABC transporter
   ATP [cytoplasm] + Gly-Cys [extracellular] + H2O [cytoplasm] -> ADP [cytoplasm] + Gly-Cys [cytoplasm] + H+ [cytoplasm] + phosphate [cytoplasm]
   Genes: MHP168L_RS02740 or MHP168L_RS01145 or MHP168L_RS01150 or MHP168L_RS01165

56. Glycerol Transport via Channel
   Glycerol [cytoplasm] <-> Glycerol [extracellular]
   Genes: MHP168L_RS02050

57. Glycyl-L-glutamine transport via ABC system
   ATP [cytoplasm] + Glycyl-L-glutamine [extracellular] + H2O [cytoplasm] -> ADP [cytoplasm] + Glycyl-L-glutamine [cytoplasm] + H+ [cytoplasm] + phosphate [cytoplasm]
   Genes: MHP168L_RS01145 or MHP168L_RS02740 or MHP168L_RS01150 or MHP168L_RS01165

58. Glycyl-L-glutamate transport via ABC system
   ATP [cytoplasm] + Glycyl-L-glutamate [extracellular] + H2O [cytoplasm] -> ADP [cytoplasm] + Glycyl-L-glutamate [cytoplasm] + H+ [cytoplasm] + phosphate [cytoplasm]
   Genes: MHP168L_RS02740 or MHP168L_RS01145 or MHP168L_RS01150 or MHP168L_RS01165

59. Transport of Glycylleucine by the Apical Pept1 Amino Acid Transporters
   Glycylleucine [extracellular] + H+ [extracellular] -> Glycylleucine [cytoplasm] + H+ [cytoplasm]
   Genes: MHP168L_RS02740 or MHP168L_RS01145 or MHP168L_RS01150 or MHP168L_RS01165

60. Glycyl-L-methionine transport via ABC system
   ATP [cytoplasm] + Glycyl-L-methionine [extracellular] + H2O [cytoplasm] -> ADP [cytoplasm] + Glycyl-L-methionine [cytoplasm] + H+ [cytoplasm] + phosphate [cytoplasm]
   Genes: MHP168L_RS01145 or MHP168L_RS02740 or MHP168L_RS01150 or MHP168L_RS01165

61. Glycyl-L-phenylalanine transport via ABC system
   ATP [cytoplasm] + Glycylphenylalanine [extracellular] + H2O [cytoplasm] -> ADP [cytoplasm] + Glycylphenylalanine [cytoplasm] + H+ [cytoplasm] + phosphate [cytoplasm]
   Genes: MHP168L_RS02740 or MHP168L_RS01145 or MHP168L_RS01150 or MHP168L_RS01165

62. Glycyl-L-proline transport via ABC system
   ATP [cytoplasm] + Glycylproline [extracellular] + H2O [cytoplasm] -> ADP [cytoplasm] + Glycylproline [cytoplasm] + H+ [cytoplasm] + phosphate [cytoplasm]
   Genes: MHP168L_RS02740 or MHP168L_RS01145 or MHP168L_RS01150 or MHP168L_RS01165

63. Glycyl-L-tyrosine transport via ABC system
   ATP [cytoplasm] + Glycyl-L-tyrosine [extracellular] + H2O [cytoplasm] -> ADP [cytoplasm] + Glycyl-L-tyrosine [cytoplasm] + H+ [cytoplasm] + phosphate [cytoplasm]
   Genes: MHP168L_RS01145 or MHP168L_RS02740 or MHP168L_RS01150 or MHP168L_RS01165

64. oxidized glutathione irreversible uniport
   Oxidized glutathione [extracellular] -> Oxidized glutathione [cytoplasm]

65. Nucleoside transport (GTP) irreversible
   GTP [extracellular] -> GTP [cytoplasm]

66. guanine transport in via proton symport
   Guanine [extracellular] + H+ [extracellular] -> Guanine [cytoplasm] + H+ [cytoplasm]

67. H2O Transport via Diffusion
   H2O [extracellular] <-> H2O [cytoplasm]

68. h2s transport (diffusion)
   Hydrogen sulfide [extracellular] <-> Hydrogen sulfide [cytoplasm]

69. Heme transport via ABC system, EC 3.6.3.41
   ATP [cytoplasm] + H2O [cytoplasm] + Protoheme [extracellular] -> ADP [cytoplasm] + H+ [cytoplasm] + Protoheme [cytoplasm] + phosphate [cytoplasm]

70. L-histidine reversible transport via proton symport
   H+ [extracellular] + L-histidine [extracellular] <-> H+ [cytoplasm] + L-histidine [cytoplasm]

71. Hypoxanthine Transport
   Hypoxanthine [extracellular] <-> Hypoxanthine [cytoplasm]

72. L-isoleucine reversible transport via proton symport
   H+ [extracellular] + L-isoleucine [extracellular] <-> H+ [cytoplasm] + L-isoleucine [cytoplasm]

73. inosine transport in via proton symport, irreversible
   H+ [extracellular] + Inosine [extracellular] -> H+ [cytoplasm] + Inosine [cytoplasm]

74. Lanosterol transport
   lanosterol [extracellular] <-> lanosterol [cytoplasm]

75. L-leucine reversible transport via proton symport
   H+ [extracellular] + L-leucine [extracellular] <-> H+ [cytoplasm] + L-leucine [cytoplasm]

76. L-lysine transport via ABC system, EC 3.6.3.21
   ATP [cytoplasm] + H2O [cytoplasm] + L-lysine [extracellular] -> ADP [cytoplasm] + H+ [cytoplasm] + L-lysine [cytoplasm] + phosphate [cytoplasm]

77. L-lactate reversible transport in via proton symport irreversible
   H+ [extracellular] + L-lactate [extracellular] -> H+ [cytoplasm] + L-lactate [cytoplasm]

78. maltose transport via ABC system, EC 3.6.3.19
   ATP [cytoplasm] + H2O [cytoplasm] + Maltose [extracellular] -> ADP [cytoplasm] + H+ [cytoplasm] + Maltose [cytoplasm] + phosphate [cytoplasm]
   Genes: MHP168L_RS02105

79. maltose transport via PEP:Pyr PTS
   Maltose [extracellular] + Phosphoenolpyruvate [cytoplasm] -> Maltose 6-phosphate [cytoplasm] + Pyruvate [cytoplasm]
   Genes: MHP168L_RS02585 and unknown genes

80. D-mannose transport via PEP:Pyr PTS
   D-Mannose [extracellular] + Phosphoenolpyruvate [cytoplasm] -> D-Mannose 6-phosphate [cytoplasm] + Pyruvate [cytoplasm]
   Genes: unknown genes and MHP168L_RS02585

81. L-methionyl-L-alanine transport via ABC system
   ATP [cytoplasm] + H2O [cytoplasm] + L-methionyl-L-alanine [extracellular] -> ADP [cytoplasm] + H+ [cytoplasm] + L-methionyl-L-alanine [cytoplasm] + phosphate [cytoplasm]
   Genes: MHP168L_RS01145 or MHP168L_RS02740 or MHP168L_RS01150 or MHP168L_RS01165

82. L-methionine reversible transport via proton symport
   H+ [extracellular] + L-methionine [extracellular] <-> H+ [cytoplasm] + L-methionine [cytoplasm]

83. Menaquinone secretion (menaquinone 7)
   Menaquinone 7 [extracellular] -> Menaquinone 7 [cytoplasm]

84. Menaquinone Secretion/ Uptake (Menaquinone 8)
   Menaquinone 8 [cytoplasm] <-> Menaquinone 8 [extracellular]

85. mannitol transport via PEP:Pyr PTS
   D-Mannitol [extracellular] + Phosphoenolpyruvate [cytoplasm] -> D-Mannitol 1-phosphate [cytoplasm] + Pyruvate [cytoplasm]
   Genes: unknown genes and MHP168L_RS02585 and unknown genes

86. manganese transport in via proton symport
   H+ [extracellular] + Mn2+ [extracellular] -> H+ [cytoplasm] + Mn2+ [cytoplasm]

87. Nicotinic acid transport by proton symport reversible
   H+ [cytoplasm] + Nicotinate [cytoplasm] <-> H+ [extracellular] + Nicotinate [extracellular]

88. NADP transporter
   NADP+ [extracellular] -> NADP+ [cytoplasm]

89. Nicotinamide transport by proton symport reversible
   H+ [cytoplasm] + Nicotinamide [cytoplasm] <-> H+ [extracellular] + Nicotinamide [extracellular]

90. Transport of Ammonium ion, EC 3.2.1.18
   Ammonium [extracellular] <-> Ammonium [cytoplasm]

91. O2 transport in via diffusion
   O2 [extracellular] -> O2 [cytoplasm]

92. Octadecanoate transport via proton symport
   H+ [extracellular] + octadecanoate (n-C18:0) [extracellular] -> H+ [cytoplasm] + octadecanoate (n-C18:0) [cytoplasm]

93. Fatty Acid Transport via Diffusion
   octadecanoate (n-C18:0) [extracellular] <-> octadecanoate (n-C18:0) [cytoplasm]

94. Fatty Acid Transport via Diffusion
   octadecenoate (n-C18:1) [extracellular] <-> octadecenoate (n-C18:1) [cytoplasm]

95. orntithine reversible transport in via proton symport
   H+ [extracellular] + Ornithine [extracellular] <-> H+ [cytoplasm] + Ornithine [cytoplasm]

96. Orotate Transporter
   H+ [extracellular] + Orotate [extracellular] -> H+ [cytoplasm] + Orotate [cytoplasm]

97. L-phenylalanine reversible transport via proton symport
   H+ [extracellular] + L-phenylalanine [extracellular] <-> H+ [cytoplasm] + L-phenylalanine [cytoplasm]

98. phosphate transport via ABC system, EC 3.6.3.27
   ATP [cytoplasm] + H2O [cytoplasm] + phosphate [extracellular] -> ADP [cytoplasm] + H+ [cytoplasm] + 2 phosphate [cytoplasm]

99. Pantothenate transport via ECF transporter
   ATP [cytoplasm] + H2O [cytoplasm] + (R)-Pantothenate [extracellular] -> ADP [cytoplasm] + H+ [cytoplasm] + phosphate [cytoplasm] + (R)-Pantothenate [cytoplasm]

100. L-Proline Reversible Transport via Proton Symport
   H+ [extracellular] + L-proline [extracellular] <-> H+ [cytoplasm] + L-proline [cytoplasm]

101. Putrescine-ABC transport, EC 3.6.3.31
   ATP [cytoplasm] + H2O [cytoplasm] + Putrescine [extracellular] -> ADP [cytoplasm] + H+ [cytoplasm] + phosphate [cytoplasm] + Putrescine [cytoplasm]
   Genes: MHP168L_RS02940 and unknown genes and MHP168L_RS02935 and MHP168L_RS02930 and unknown gene

102. Pyridoxamine transport via ECF transporter
   ATP [cytoplasm] + H2O [cytoplasm] + Pyridoxamine [extracellular] -> ADP [cytoplasm] + H+ [cytoplasm] + phosphate [cytoplasm] + Pyridoxamine [cytoplasm]

103. Pyridoxine transport via ECF transporter
   ATP [cytoplasm] + H2O [cytoplasm] + Pyridoxine [extracellular] -> ADP [cytoplasm] + H+ [cytoplasm] + phosphate [cytoplasm] + Pyridoxine [cytoplasm]

104. Pyridoxal transport via ECF transporter
   ATP [cytoplasm] + H2O [cytoplasm] + Pyridoxal [extracellular] -> ADP [cytoplasm] + H+ [cytoplasm] + phosphate [cytoplasm] + Pyridoxal [cytoplasm]

105. Ubiquinone-8 uptake via ABC transporter
   ATP [cytoplasm] + H2O [cytoplasm] + Ubiquinone-8 [extracellular] -> ADP [cytoplasm] + H+ [cytoplasm] + phosphate [cytoplasm] + Ubiquinone-8 [cytoplasm]

106. riboflavin transport in via proton symport reversible
   H+ [extracellular] + Riboflavin [extracellular] <-> H+ [cytoplasm] + Riboflavin [cytoplasm]

107. salicin transport via PEP:Pyr PTS
   Phosphoenolpyruvate [cytoplasm] + Salicin [extracellular] -> Pyruvate [cytoplasm] + Salicin 6-phosphate [cytoplasm]
   Genes: unknown gene and MHP168L_RS02585 and unknown genes

108. D sorbitol transport via PEPPyr PTS
   Phosphoenolpyruvate [cytoplasm] + D-glucitol [extracellular] -> Pyruvate [cytoplasm] + D-Sorbitol 6-phosphate [cytoplasm]
   Genes: MHP168L_RS02585 and unknown genes

109. L-serine reversible transport via proton symport
   H+ [extracellular] + L-serine [extracellular] <-> H+ [cytoplasm] + L-serine [cytoplasm]

110. Siroheme transport via ABC system
   ATP [cytoplasm] + H2O [cytoplasm] + Siroheme [extracellular] -> ADP [cytoplasm] + H+ [cytoplasm] + phosphate [cytoplasm] + Siroheme [cytoplasm]

111. sulfate transport in via proton symport
   H+ [extracellular] + sulfate [extracellular] <-> H+ [cytoplasm] + sulfate [cytoplasm]

112. spermidine transport via ABC system, EC 3.6.3.31
   ATP [cytoplasm] + H2O [cytoplasm] + Spermidine [extracellular] -> ADP [cytoplasm] + H+ [cytoplasm] + phosphate [cytoplasm] + Spermidine [cytoplasm]
   Genes: MHP168L_RS02930 and unknown gene and MHP168L_RS02935 and unknown genes and MHP168L_RS02940

113. succinate transport via proton symport
   H+ [extracellular] + Succinate [extracellular] <-> H+ [cytoplasm] + Succinate [cytoplasm]

114. sucrose transport via PEP:Pyr PTS, EC 2.7.1.69
   Phosphoenolpyruvate [cytoplasm] + Sucrose [extracellular] -> Pyruvate [cytoplasm] + Sucrose 6-phosphate [cytoplasm]
   Genes: MHP168L_RS02585 and unknown genes

115. Thymidine Transport in via Proton Symport Reversible
   H+ [extracellular] + Thymidine [extracellular] <-> H+ [cytoplasm] + Thymidine [cytoplasm]

116. Thiamin monophosphate transport in via proton symport, irreversible
   H+ [extracellular] + Thiamin monophosphate [extracellular] <-> H+ [cytoplasm] + Thiamin monophosphate [cytoplasm]

117. thiamine transport via ABC system
   ATP [cytoplasm] + H2O [cytoplasm] + Thiamin [extracellular] -> ADP [cytoplasm] + H+ [cytoplasm] + phosphate [cytoplasm] + Thiamin [cytoplasm]

118. L-threonine reversible transport via proton symport
   H+ [extracellular] + L-threonine [extracellular] <-> H+ [cytoplasm] + L-threonine [cytoplasm]

119. trehalose transport via PEP:Pyr PTS, EC 2.7.1.69
   Phosphoenolpyruvate [cytoplasm] + Trehalose [extracellular] -> Pyruvate [cytoplasm] + alpha,alpha-Trehalose 6-phosphate [cytoplasm]
   Genes: unknown genes and MHP168L_RS02585

120. L-tryptophan reversible transport via proton symport
   H+ [extracellular] + L-tryptophan [extracellular] <-> H+ [cytoplasm] + L-tryptophan [cytoplasm]

121. L-tyrosine reversible transport via proton symport
   H+ [extracellular] + L-tyrosine [extracellular] <-> H+ [cytoplasm] + L-tyrosine [cytoplasm]

122. uracil transport in via proton symport
   H+ [extracellular] + uracil [extracellular] -> H+ [cytoplasm] + uracil [cytoplasm]

123. L-valine reversible transport via proton symport
   H+ [extracellular] + L-valine [extracellular] <-> H+ [cytoplasm] + L-valine [cytoplasm]

124. xanthine transport in via proton symport
   H+ [extracellular] + Xanthine [extracellular] -> H+ [cytoplasm] + Xanthine [cytoplasm]

125. D-xylose transport via ABC system
   ATP [cytoplasm] + H2O [cytoplasm] + aldehydo-D-xylose [extracellular] -> ADP [cytoplasm] + H+ [cytoplasm] + phosphate [cytoplasm] + aldehydo-D-xylose [cytoplasm]
   Genes: unknown gene and MHP168L_RS02795 and unknown gene

126. Diffusion
   Pyridoxal 5-phosphate [extracellular] <-> Pyridoxal 5-phosphate [cytoplasm]

127. Active Transport
   Citrate [extracellular] + H+ [extracellular] <-> Citrate [cytoplasm] + H+ [cytoplasm]

128. Major Facilitator(MFS) TCDB:2.A.1.14.6
   Chloride [extracellular] <-> Chloride [cytoplasm]

129. Folate Transport by ABCa11
   ATP [cytoplasm] + Folate [cytoplasm] + H2O [cytoplasm] -> ADP [cytoplasm] + Folate [extracellular] + H+ [cytoplasm] + phosphate [cytoplasm]
   Genes: 1116211.4.310_27.peg or 1116211.4.311_27.peg or 1116211.4.758_25.peg

130. Folate Transport via Proton Symport
   Folate [extracellular] + H+ [extracellular] <-> Folate [cytoplasm] + H+ [cytoplasm]

131. potassium transport via uniport reversible (facilitated diffusion)
   potassium [extracellular] <-> potassium [cytoplasm]

132. potassium proton antiporter irreversible
   H+ [extracellular] + potassium [cytoplasm] -> H+ [cytoplasm] + potassium [extracellular]
   Genes: MHP168L_RS02965 or MHP168L_RS02960

133. Zinc transport out via antiport
   H+ [extracellular] + potassium [extracellular] + Zinc [cytoplasm] <-> H+ [cytoplasm] + potassium [cytoplasm] + Zinc [extracellular]

134. magnesium transport via ABC system, EC 3.6.3.2
   ATP [cytoplasm] + H2O [cytoplasm] + magnesium [extracellular] -> ADP [cytoplasm] + H+ [cytoplasm] + magnesium [cytoplasm] + phosphate [cytoplasm]

135. magnesium transport in/out via permease (no H+)
   magnesium [cytoplasm] <-> magnesium [extracellular]
   Genes: WP_014579905.1

136. D-ribose transport out via ABC system
   ATP [cytoplasm] + H2O [cytoplasm] + D-ribose [cytoplasm] -> ADP [cytoplasm] + H+ [cytoplasm] + phosphate [cytoplasm] + D-ribose [extracellular]
   Genes: MHP168L_RS02800 and unknown gene and MHP168L_RS03240 and unknown gene

137. D-ribose transport via ABC system, EC 3.6.3.17
   ATP [cytoplasm] + H2O [cytoplasm] + D-ribose [extracellular] -> ADP [cytoplasm] + H+ [cytoplasm] + phosphate [cytoplasm] + D-ribose [cytoplasm]
   Genes: MHP168L_RS02800 and unknown gene and MHP168L_RS03240 and unknown gene

Genes: MHP168L_RS02585, MHP168L_RS03065, MHP168L_RS03265, MHP168L_RS01145, MHP168L_RS02740, MHP168L_RS01150, MHP168L_RS01165, MHP168L_RS02105, MHP168L_RS00850, MHP168L_RS00845, MHP168L_RS03240, MHP168L_RS02800, 1116211.4.310_27.peg, 1116211.4.311_27.peg, 1116211.4.758_25.peg, MHP168L_RS02050, MHP168L_RS02965, MHP168L_RS02960, WP_014579905.1, MHP168L_RS02940, MHP168L_RS02935, MHP168L_RS02930, MHP168L_RS02795

Subsystem: Transport, extracellular